Pyrimidine salvage in Halovivax ruber XH-70

Genome GCF_000328525.1 (Euryarchaeota); 6 of 11 orthologous groups present.

- Cdd, Cytidine deaminase (COG0295; EC 3.5.4.5): HALRU_RS10495 (WP_015301364.1, 134 aa), HALRU_RS12900 (WP_015301828.1, 144 aa)
  (1) cytidine + H2O + H(+) = uridine + NH4(+). (2) 2'-deoxycytidine + H2O + H(+) = 2'-deoxyuridine + NH4(+)
- SsnA, Cytosine deaminase (COG0402; EC 3.5.4.1): HALRU_RS01155 (WP_015299584.1, 432 aa), HALRU_RS07260 (WP_015300749.1, 347 aa)
  cytosine + H2O + H(+) = uracil + NH4(+)
- Upp, Uracil phosphoribosyltransferase (COG0035; EC 2.4.2.9): HALRU_RS15190 (WP_015302273.1, 225 aa)
  UMP + diphosphate = 5-phospho-alpha-D-ribose 1-diphosphate + uracil
- NrdB, Ribonucleotide reductase beta subunit (COG0208; EC 1.17.4.1): HALRU_RS12780 (WP_015301805.1, 310 aa), HALRU_RS13275 (WP_281098742.1, 343 aa)
  a 2'-deoxyribonucleoside 5'-diphosphate + [thioredoxin]-disulfide + H2O = a ribonucleoside 5'-diphosphate + [thioredoxin]-dithiol
- NrdA, Ribonucleotide reductase alpha subunit (COG0209; EC 1.17.4.1): HALRU_RS10255 (WP_015301317.1, 1038 aa), HALRU_RS13280 (WP_015301903.1, 838 aa)
  a 2'-deoxyribonucleoside 5'-diphosphate + [thioredoxin]-disulfide + H2O = a ribonucleoside 5'-diphosphate + [thioredoxin]-dithiol
- Udp, Uridine phosphorylase (COG2820; EC 2.4.2.3): HALRU_RS03475 (WP_015300026.1, 241 aa), HALRU_RS10505 (WP_015301366.1, 275 aa)
  uridine + phosphate = alpha-D-ribose 1-phosphate + uracil
Not found in this genome: PyrR (COG2065), Udk (COG0572), DeoA (COG0213), Tdk (COG1435), URH1 (COG1957)
